Arabinogalactan biosynthesis - Mycobacterium - Streptomyces spectabilis
KEGG pathway sspb00572
Organism: Streptomyces spectabilis (Prokaryotes > Bacteria > Actinomycetota > Streptomyces)
The steps and any description are KEGG's general ones. This genome's genes are matched to them by orthology.
Class: Metabolism > Glycan biosynthesis and metabolism

[Reactions]
* Decaprenol phosphate + UDP-N-acetyl-D-glucosamine => GlcNAc-pyrophosphoryldecaprenol. UDP-N-acetyl-D-glucosamine + Decaprenol phosphate <=> UMP + GlcNAc-pyrophosphoryldecaprenol (R12075, EC 2.7.8.35). Catalysed by UDP-GlcNAc:undecaprenyl-phosphate/decaprenyl-phosphate GlcNAc-1-phosphate transferase: CP982_28450.

[Other genes on the map]
* CP982_16265: hypothetical protein [K13687; EC 2.4.2.-]
